Pyridoxine 5'-phosphate biosynthesis in Salinimonas marina

Class: Cofactor biosynthesis. Proteins placed by automatic annotation (unreviewed entries).

Sub-pathway: pyridoxine 5'-phosphate from D-erythrose 4-phosphate
Step 2 of 5: 4-phosphoerythronate dehydrogenase (EC 1.1.1.290). Genes: pdxB (IT774_05900, A0A7S9HDW0)
  4-phospho-D-erythronate + NAD(+) = (R)-3-hydroxy-2-oxo-4-phosphooxybutanoate + NADH + H(+) [RHEA:18829]
Step 3 of 5: phosphoserine transaminase (EC 2.6.1.52). Genes: serC (IT774_07230, A0A7S9DZP4)
  4-(phosphooxy)-L-threonine + 2-oxoglutarate = (R)-3-hydroxy-2-oxo-4-phosphooxybutanoate + L-glutamate [RHEA:16573]
  O-phospho-L-serine + 2-oxoglutarate = 3-phosphooxypyruvate + L-glutamate [RHEA:14329]
Step 4 of 5: 4-hydroxythreonine-4-phosphate dehydrogenase (EC 1.1.1.262). Genes: pdxA (IT774_13880, A0A7S9DWC5)
  4-(phosphooxy)-L-threonine + NAD(+) = 3-amino-2-oxopropyl phosphate + CO2 + NADH [RHEA:32275]
Step 5 of 5: pyridoxine 5'-phosphate synthase (EC 2.6.99.2). Genes: pdxJ (IT774_13835, A0A7S9HD52)
  3-amino-2-oxopropyl phosphate + 1-deoxy-D-xylulose 5-phosphate = pyridoxine 5'-phosphate + phosphate + 2 H2O + H(+) [RHEA:15265]
